ECM-receptor interaction - Bos mutus (wild yak)
KEGG pathway bom04512
Organism: Bos mutus (wild yak) (Eukaryotes > Animals > Mammals > Artiodactyla)
Genes are placed on KEGG's reference pathway by orthology. The organism may not use every step.
Class: Environmental Information Processing > Signaling molecules and interaction

The extracellular matrix (ECM) consists of a complex mixture of structural and functional macromolecules and serves an important role in tissue and organ morphogenesis and in the maintenance of cell and tissue structure and function. Specific interactions between cells and the ECM are mediated by transmembrane molecules, mainly integrins and perhaps also proteoglycans, CD36, or other cell-surface-associated components. These interactions lead to a direct or indirect control of cellular activities such as adhesion, migration, differentiation, proliferation, and apoptosis. In addition, integrins function as mechanoreceptors and provide a force-transmitting physical link between the ECM and the cytoskeleton. Integrins are a family of glycosylated, heterodimeric transmembrane adhesion receptors that consist of noncovalently bound alpha- and beta-subunits.

Interactions and regulation (reference wiring, genes placed by orthology):
* Key: -> activation, -| inhibition, => induced expression, =| repressed expression, --- binding, -+- dissociation, ..> indirect effect, -/- lost interaction, ... state change.
* COL1A1 group (COL1A1, COL1A2, COL2A1, COL4A4, COL4A5, COL4A6, COL4A2, COL4A1, COL4A3, COL6A3, COL6A5, COL6A6, COL6A2, COL6A1, COL9A1, COL9A2, COL9A3, 102283468 [COL6A]) -> the complex of ITGB1 + ITGA1
* LAMC1 group (LAMC1, LAMB1, LAMA1, LAMA2, LAMA5, LAMA3, LAMA4, LAMB2, LAMB3, LAMB4, LAMC2, LAMC3, 102282698 [LAMB2]) -> the complex of ITGB1 + ITGA1
* COL1A1 group -> the complex of ITGA2 + ITGB1
* LAMC1 group -> the complex of ITGA2 + ITGB1
* FN1 -> the complex of ITGA8 + ITGB1
* VTN -> the complex of ITGA8 + ITGB1
* TNXB group (TNXB, TNC, TNR, TNN) -> the complex of ITGA8 + ITGB1
* the complex of NPNT + FREM1/FREM2 + FRAS1 -> the complex of ITGA8 + ITGB1
* VTN -> the complex of ITGAV + ITGB3
* FN1 -> the complex of ITGAV + ITGB3
* VWF -> the complex of ITGAV + ITGB3
* SPP1 -> the complex of ITGAV + ITGB3
* IBSP -> the complex of ITGAV + ITGB3
* DMP1 -> the complex of ITGAV + ITGB3
* MEPE -> the complex of ITGAV + ITGB3
* COL1A1 group -> CD44
* CD44 is linked to Hyaluronic acid via Hyaluronic acid
* FN1 -> CD44
* LAMC1 group -> CD44
* COL1A1 group -> SDC1/SDC4
* FN1 -> SDC1/SDC4
* CHAD -> the complex of ITGA2 + ITGB1
* LAMC1 group -> the complex of ITGA3 + ITGB1
* RELN -> the complex of ITGA3 + ITGB1
* THBS1 group (THBS1, COMP, THBS3, THBS2, THBS4) -> the complex of ITGA3 + ITGB1
* COL1A1 group -> the complex of ITGA3 + ITGB1
* TNXB group -> the complex of ITGA9 + ITGB1
* SPP1 -> the complex of ITGA9 + ITGB1
* COL1A1 group -> the complex of ITGA9 + ITGB1
* LAMC1 group -> the complex of ITGA9 + ITGB1
* TNXB group -> the complex of ITGAV + ITGB3
* THBS1 group -> the complex of ITGAV + ITGB3
* VTN -> the complex of ITGA2B + ITGB3
* FN1 -> the complex of ITGA2B + ITGB3
* VWF -> the complex of ITGA2B + ITGB3
* THBS1 group -> the complex of ITGA2B + ITGB3
* THBS1 group -> SDC1/SDC4
* TNXB group -> SDC1/SDC4
* LAMC1 group -> SV2C/SV2B/SV2A
* FN1 -> the complex of ITGA3 + ITGB1
* FN1 -> the complex of ITGA4 + ITGB1
* SPP1 -> the complex of ITGA4 + ITGB1
* COL1A1 group -> the complex of ITGA10 + ITGB1
* COL1A1 group -> the complex of ITGA11 + ITGB1
* FN1 -> the complex of ITGAV + ITGB1
* VTN -> the complex of ITGAV + ITGB5
* IBSP -> the complex of ITGAV + ITGB5
* SPP1 -> the complex of ITGAV + ITGB5
* FN1 -> the complex of ITGB6 + ITGAV
* THBS1 group -> 102266138 [CD36]/102266632 [CD36]
* VWF -> the complex of GP9 + GP1BB + GP1BA + GP5
* COL1A1 group -> GP6
* FN1 -> the complex of ITGA5 + ITGB1
* LAMC1 group -> the complex of ITGA6 + ITGB1
* SPP1 -> the complex of ITGAV + ITGB1
* VTN -> the complex of ITGAV + ITGB1
* DSPP -> the complex of ITGAV + ITGB1
* TNXB group -> the complex of ITGB6 + ITGAV
* COL1A1 group -> the complex of ITGB8 + ITGAV
* FN1 -> the complex of ITGB8 + ITGAV
* LAMC1 group -> the complex of ITGB8 + ITGAV
* DSPP -> the complex of ITGB6 + ITGAV
* LAMC1 group -> DAG1
* AGRN -> DAG1
* HSPG2 -> DAG1
* THBS1 group -> CD47
* LAMC1 group -> the complex of ITGA7 + ITGB1
* FN1 -> the complex of ITGA4 + ITGB7
* VTN -> the complex of ITGB8 + ITGAV
* LAMC1 group -> the complex of ITGB4 + ITGA6
* 102268494 [HMMR]/102269510 [HMMR] is linked to Hyaluronic acid via Hyaluronic acid

Genes:
* VWF (102282731): von Willebrand factor [K03900]
* COMP (102267028): cartilage oligomeric matrix protein [K04659]
* THBS3 (102271065): thrombospondin-3 [K04659]
* THBS2 (102277745): thrombospondin-2 isoform X1 [K04659]
* THBS4 (102284714): thrombospondin-4 [K04659]
* LAMC1 (102268051): laminin subunit gamma-1 [K05635]
* LAMB1 (102278503): laminin subunit beta-1 [K05636]
* LAMA1 (102275509): LOW QUALITY PROTEIN: laminin subunit alpha-1 [K05637]
* LAMA2 (102287620): laminin subunit alpha-2 [K05637]
* FN1 (102280180): fibronectin isoform X1 [K05717]
* ITGB1 (102273972): integrin beta-1 isoform X2 [K05719]
* COL1A1 (102265105): collagen alpha-1(I) chain [K06236]
* COL1A2 (102267202): collagen alpha-2(I) chain [K06236]
* COL4A4 (102265778): collagen alpha-4(IV) chain [K06237]
* COL4A5 (102271607): collagen alpha-5(IV) chain [K06237]
* COL4A6 (102272072): collagen alpha-6(IV) chain isoform X1 [K06237]
* COL4A2 (102282491): collagen alpha-2(IV) chain [K06237]
* COL4A1 (102282767): collagen alpha-1(IV) chain [K06237]
* COL4A3 (102285223): collagen alpha-3(IV) chain isoform X1 [K06237]
* COL6A3 (102268113): LOW QUALITY PROTEIN: collagen alpha-3(VI) chain [K06238]
* COL6A5 (102271535): LOW QUALITY PROTEIN: collagen alpha-5(VI) chain [K06238]
* COL6A6 (102272379): collagen alpha-6(VI) chain [K06238]
* COL6A2 (102278458): collagen alpha-2(VI) chain isoform X2 [K06238]
* COL6A1 (102280323): collagen alpha-1(VI) chain [K06238]
* 102283468: collagen alpha-4(VI) chain-like [K06238]
* LAMA5 (102266736): laminin subunit alpha-5 [K06240]
* LAMA3 (102287154): LOW QUALITY PROTEIN: laminin subunit alpha-3 [K06240]
* LAMA4 (102282139): laminin subunit alpha-4 isoform X1 [K06241]
* LAMB2 (102278118): laminin subunit beta-2 [K06243]
* 102282698: laminin subunit beta-2 [K06243]
* LAMB3 (102274964): laminin subunit beta-3 [K06244]
* LAMB4 (102281573): LOW QUALITY PROTEIN: laminin subunit beta-4 [K06245]
* LAMC2 (102268327): laminin subunit gamma-2 [K06246]
* LAMC3 (102265732): laminin subunit gamma-3 [K06247]
* CHAD (102286624): chondroadherin [K06248]
* RELN (102265040): reelin [K06249; EC 3.4.21.-]
* SPP1 (102274580): osteopontin [K06250]
* VTN (102275472): vitronectin [K06251]
* TNXB (102268167): LOW QUALITY PROTEIN: tenascin-X [K06252]
* TNC (102283502): tenascin isoform X4 [K06252]
* TNR (102283906): tenascin-R isoform X1 [K06252]
* TNN (102287019): tenascin-N [K06252]
* IBSP (102275522): integrin-binding sialoprotein [K06253]
* AGRN (102266131): agrin [K06254]
* HSPG2 (102271087): heparan sulfate proteoglycan 2 [K06255]
* CD44 (102282706): CD44 molecule (Indian blood group) [K06256]
* SDC1 (102275709): syndecan 1 [K06257]
* SV2C (102269050): synaptic vesicle glycoprotein 2C [K06258]
* SV2B (102275646): synaptic vesicle glycoprotein 2B [K06258]
* SV2A (102277480): synaptic vesicle glycoprotein 2A [K06258]
* 102266138: platelet glycoprotein 4 [K06259]
* 102266632: platelet glycoprotein 4 [K06259]
* GP5 (102266211): glycoprotein V platelet [K06260]
* GP1BA (102266317): glycoprotein Ib platelet alpha subunit [K06261]
* GP1BB (138991511): platelet glycoprotein Ib beta chain [K06262]
* GP9 (138984777): platelet glycoprotein IX [K06263]
* GP6 (102272972): glycoprotein VI platelet [K06264]
* DAG1 (102277285): dystroglycan 1 [K06265]
* CD47 (102266147): leukocyte surface antigen CD47 isoform X1 [K06266]
* 102268494: hyaluronan mediated motility receptor isoform X2 [K06267]
* 102269510: LOW QUALITY PROTEIN: hyaluronan mediated motility receptor [K06267]
* ITGA2B (102275560): integrin alpha-IIb isoform X1 [K06476]
* ITGA1 (102281967): integrin alpha-1 [K06480]
* ITGA2 (102281399): integrin alpha-2 isoform X2 [K06481]
* ITGA3 (102266712): integrin alpha-3 [K06482]
* ITGA4 (102277811): integrin alpha-4 [K06483]
* ITGA5 (102276200): integrin alpha-5 [K06484]
* ITGA6 (102265941): integrin alpha-6 isoform X1 [K06485]
* ITGAV (102281111): integrin alpha-V isoform X1 [K06487]
* ITGB3 (102268918): integrin beta-3 [K06493]
* ITGB4 (102288240): integrin beta-4 isoform X1 [K06525]
* ITGA7 (102282217): integrin alpha-7 isoform X1 [K06583]
* ITGA8 (102273105): integrin alpha-8 [K06584]
* ITGA9 (102287216): LOW QUALITY PROTEIN: integrin alpha-9 [K06585]
* ITGA10 (102287332): integrin alpha-10 isoform X1 [K06586]
* ITGA11 (102285426): integrin alpha-11 [K06587]
* ITGB5 (102270944): integrin beta-5 [K06588]
* ITGB6 (102285344): integrin beta-6 isoform X1 [K06589]
* ITGB7 (102285452): integrin beta-7 isoform X1 [K06590]
* ITGB8 (102283263): integrin beta-8 [K06591]
* NPNT (102265476): nephronectin [K06824]
* COL9A1 (102268693): LOW QUALITY PROTEIN: collagen alpha-1(IX) chain [K08131]
* COL9A2 (102279658): collagen alpha-2(IX) chain [K08131]
* COL9A3 (102285810): collagen alpha-3(IX) chain [K08131]
* SDC4 (102287798): syndecan 4 [K16338]
* THBS1 (102278109): thrombospondin-1 isoform X2 [K16857]
* COL2A1 (102284180): collagen alpha-1(II) chain [K19719]
* DMP1 (102264744): dentin matrix acidic phosphoprotein 1 [K23328]
* FRAS1 (102280838): extracelluar matrix protein FRAS1 [K23379]
* FREM1 (102264636): FRAS1-related extracellular matrix protein 1 isoform X1 [K23380]
* FREM2 (102273926): LOW QUALITY PROTEIN: FRAS1-related extracellular matrix protein 2 [K23380]
* DSPP (102275924): dentin sialophosphoprotein [K23573]
* MEPE (102274869): matrix extracellular phosphoglycoprotein [K26442]
